Organism: Fusarium flagelliforme. Proteins placed by automatic annotation (unreviewed entries).

Member: acyl-CoA oxidase (EC 1.3.3.6). Genes: FIE12Z_974 (A0A395N494)
  a 2,3-saturated acyl-CoA + O2 = a (2E)-enoyl-CoA + H2O2 [RHEA:38959]

Pathway: peroxisomal fatty acid beta-oxidation (lipid metabolism) in Fusarium flagelliforme.
